MapMan bin: Vesicle trafficking > post-Golgi trafficking > clathrin coated vesicle (CCV) machinery > CCV accessory factor activities > clathrin assembly protein (PICALM9)
Species: Trifolium pratense
Database: MapMan bin assignment (PLAZA 5.0)
Identifier: 22.3.1.8.5
Parent bin: Vesicle trafficking > post-Golgi trafficking > clathrin coated vesicle (CCV) machinery > CCV accessory factor activities

Genes assigned to this bin (2):
- TPR.G11152
- TPR.G11864
